Putrescine degradation in Anhinga rufa

Class: Amine and polyamine degradation. Proteins placed by automatic annotation (unreviewed entries).

Sub-pathway: N-acetylputrescine from putrescine
Step 1 of 1: diamine N-acetyltransferase (EC 2.3.1.57). Genes: Sat1 (ANHRUF_R01911, A0A7L3GT44)
  an alkane-alpha,omega-diamine + acetyl-CoA = an N-acetylalkane-alpha,omega-diamine + CoA + H(+) [RHEA:11116]
  spermidine + acetyl-CoA = N(1)-acetylspermidine + CoA + H(+) [RHEA:28150]
  spermine + acetyl-CoA = N(1)-acetylspermine + CoA + H(+) [RHEA:33099]
